Sulfur metabolism in Ferrimonas marina DSM 16917
Subsystem of EMBL GEMs Ferrimonas marina DSM 16917, a genome-scale metabolic model of Ferrimonas marina DSM 16917. It holds 3 reactions and 3 genes.
The model file names no subsystems; reactions are grouped by the subsystem or pathway that their identifiers have in BiGG, VMH, KEGG or MetaCyc, so a group may be only a fragment of its pathway.

1. FMNH2 dependent monooxygenase
   Reduced FMN + O2 + Taurine -> Aminoacetaldehyde + FMN + H+ + H2O + Sulfite  (cytosol)

2. Aminoacetaldehyde oxidation
   Aminoacetaldehyde + H2O + NAD+ -> Glycine + 2 H+ + NADH  (cytosol)
   Genes: WP_067659572.1

3. Sulfite reductase (NADPH2), EC 1.8.1.2
   5 H+ + 3 NADPH + Sulfite -> 3 H2O + Hydrogen sulfide + 3 NADP+  (cytosol)
   Genes: WP_067661210.1 and WP_067661275.1

Genes: WP_067659572.1, WP_067661210.1, WP_067661275.1